Organism: Paramagnetospirillum marisnigri. Proteins placed by automatic annotation (unreviewed entries).

Sub-pathway: glutathione from L-cysteine and L-glutamate
Step 2 of 2: glutathione synthase (EC 6.3.2.3). Genes: gshB (A6A04_02965, A0A178MLZ2)
  gamma-L-glutamyl-L-cysteine + glycine + ATP = glutathione + ADP + phosphate + H(+) [RHEA:13557]

Pathway: glutathione biosynthesis (sulfur metabolism) in Paramagnetospirillum marisnigri.
